# Lipid metabolism > phytosterol biosynthesis > plant sterol pathway > sterol delta24 reductase

Organism: Sorghum bicolor
Source: MapMan bin assignment (PLAZA 5.0)

Genes assigned to this bin (2):
- LOC110431358 (delta(24)-sterol reductase-like)
- LOC8056247 (delta(24)-sterol reductase)

Identifier: 5.5.1.7
Parent bin: Lipid metabolism > phytosterol biosynthesis > plant sterol pathway
